Riboflavin biosynthesis in Natronorubrum sediminis

Class: Cofactor biosynthesis. Proteins placed by automatic annotation (unreviewed entries).

Sub-pathway: 2-hydroxy-3-oxobutyl phosphate from D-ribulose 5-phosphate
Step 1 of 1: 3,4-dihydroxy-2-butanone-4-phosphate synthase (EC 4.1.99.12). Genes: SAMN04487967_2280 (A0A1H6G1T4)
  D-ribulose 5-phosphate = (2S)-2-hydroxy-3-oxobutyl phosphate + formate + H(+) [RHEA:18457]

Sub-pathway: riboflavin from 2-hydroxy-3-oxobutyl phosphate and 5-amino-6-(D-ribitylamino)uracil
Step 1 of 2: 6,7-dimethyl-8-ribityllumazine synthase (EC 2.5.1.78). Genes: ribH (SAMN04487967_0473, A0A1H6FLF5)
  (2S)-2-hydroxy-3-oxobutyl phosphate + 5-amino-6-(D-ribitylamino)uracil = 6,7-dimethyl-8-(1-D-ribityl)lumazine + phosphate + 2 H2O + H(+) [RHEA:26152]

Not placed at a step:
Member: 2,5-diamino-6-(ribosylamino)-4(3H)-pyrimidinone 5'-phosphate reductase (EC 1.1.1.302). Genes: SAMN04487967_3479 (A0A1H6G4C5)
  2,5-diamino-6-(1-D-ribitylamino)pyrimidin-4(3H)-one 5'-phosphate + NAD(+) = 2,5-diamino-6-(1-D-ribosylamino)pyrimidin-4(3H)-one 5'-phosphate + NADH + H(+) [RHEA:27274]
  2,5-diamino-6-(1-D-ribitylamino)pyrimidin-4(3H)-one 5'-phosphate + NADP(+) = 2,5-diamino-6-(1-D-ribosylamino)pyrimidin-4(3H)-one 5'-phosphate + NADPH + H(+) [RHEA:27278]
